A KEGG organism pathway
Organism: Plasmodium gaboni (Eukaryotes > Protists > Alveolates > Apicomplexans)
Projected from a reference pathway through KEGG orthologs, so not all of it need apply to this organism.
Only part of this genome's gene assignments is listed here.

Reaction sequence 1 (genes listed for only part of it):
1. Malonyl-[acyl-carrier protein] => Malonyl-[acp] methyl ester. Reaction R09543.
2. Malonyl-[acp] methyl ester => 3-Ketoglutaryl-[acp] methyl ester. Malonyl-[acp] methyl ester + Malonyl-[acyl-carrier protein] <=> 3-Ketoglutaryl-[acp] methyl ester + CO2 + Acyl-carrier protein (R10115, EC 2.3.1.179). Catalysed by 3-oxoacyl-[acyl-carrier-protein] synthase II: PGSY75_0626300.
3. 3-Ketoglutaryl-[acp] methyl ester => 3-Hydroxyglutaryl-[acp] methyl ester. 3-Ketoglutaryl-[acp] methyl ester + NADPH + H+ <=> 3-Hydroxyglutaryl-[acp] methyl ester + NADP+ (R10116, EC 1.1.1.100). Catalysed by 3-oxoacyl-[acyl-carrier protein] reductase: PGSY75_0922900.
4. 3-Hydroxyglutaryl-[acp] methyl ester => Enoylglutaryl-[acp] methyl ester. 3-Hydroxyglutaryl-[acp] methyl ester <=> Enoylglutaryl-[acp] methyl ester + H2O (R10117, EC 4.2.1.59). Catalysed by 3-hydroxyacyl-[acyl-carrier-protein] dehydratase: PGSY75_1323000.
5. Enoylglutaryl-[acp] methyl ester => Glutaryl-[acp] methyl ester. Enoylglutaryl-[acp] methyl ester + NADPH + H+ <=> Glutaryl-[acp] methyl ester + NADP+ (R10118, EC 1.3.1.10). Catalysed by enoyl-[acyl-carrier protein] reductase I: PGSY75_0615100.
6. Glutaryl-[acp] methyl ester => 3-Ketopimeloyl-[acp] methyl ester. Glutaryl-[acp] methyl ester + Malonyl-[acyl-carrier protein] <=> 3-Ketopimeloyl-[acp] methyl ester + CO2 + Acyl-carrier protein (R10119, EC 2.3.1.179). Catalysed by 3-oxoacyl-[acyl-carrier-protein] synthase II: PGSY75_0626300.
7. 3-Ketopimeloyl-[acp] methyl ester => 3-Hydroxypimeloyl-[acp] methyl ester. 3-Ketopimeloyl-[acp] methyl ester + NADPH + H+ <=> 3-Hydroxypimeloyl-[acp] methyl ester + NADP+ (R10120, EC 1.1.1.100). Catalysed by 3-oxoacyl-[acyl-carrier protein] reductase: PGSY75_0922900.
8. 3-Hydroxypimeloyl-[acp] methyl ester => Enoylpimeloyl-[acp] methyl ester. 3-Hydroxypimeloyl-[acp] methyl ester <=> Enoylpimeloyl-[acp] methyl ester + H2O (R10121, EC 4.2.1.59). Catalysed by 3-hydroxyacyl-[acyl-carrier-protein] dehydratase: PGSY75_1323000.
9. Enoylpimeloyl-[acp] methyl ester => Pimeloyl-[acyl-carrier protein] methyl ester. Enoylpimeloyl-[acp] methyl ester + NADPH + H+ <=> Pimeloyl-[acyl-carrier protein] methyl ester + NADP+ (R10122, EC 1.3.1.10). Catalysed by enoyl-[acyl-carrier protein] reductase I: PGSY75_0615100.
10. Pimeloyl-[acyl-carrier protein] methyl ester => Pimeloyl-[acyl-carrier protein]. Reaction R09725.

This pathway is Biotin metabolism - Plasmodium gaboni.
KEGG pathway pgab00780
Class: Metabolism > Metabolism of cofactors and vitamins

Biotin (vitamin H or vitamin B7) is the essential cofactor of biotin-dependent carboxylases, such as pyruvate carboxylase and acetyl-CoA carboxylase. Mammals cannot synthesize biotin, while in bacteria, fungi, and plants it is synthesized from pimelate thioester through different pathways. In E. coli and many organisms, pimelate thioester is derived from malonyl-ACP. The pathway starts with the methylation to malonyl-ACP methyl ester, followed by the fatty acid chain elongation cycle to form pimeloyl-ACP methyl ester, which is then demethylated to form pimeloyl-ACP. Pimeloyl-ACP is converted to biotin through the final four steps in the biotin bicyclic ring assembly, which are conserved among biotin-producing organisms. In B. subtilis, biotin is derived from pimeloyl-ACP formed by oxidative cleavage of long-chain acyl-ACPs. Some bacteria synthesize biotin from pimeloyl-CoA derived from pimelate. Biotin is covalently attached to biotin-dependent carboxylase by biotin protein ligase, also known as holocarboxylase synthase in mammals, to form an active holocarboxylase. After degradation of the biotinylated carboxylase into biocytin, it is further degraded by biotinidase to release free biotin, which is recycled in holocarboxylase synthesis. Biotin is catabolized by beta-oxidation of the valeric acid side chain or oxidation of sulfur in the heterocyclic ring.
